L-homocysteine biosynthesis in Alaudala cheleensis

Class: Amino-acid biosynthesis. Proteins placed by automatic annotation (unreviewed entries).

Sub-pathway: L-homocysteine from S-adenosyl-L-homocysteine
Step 1 of 1: adenosylhomocysteinase (EC 3.13.2.1). Genes: Ahcyb (ALACHE_R09860, A0A7L2BFC0), Ahcyl1 (ALACHE_R04033, A0A7L2BZA9)
  S-adenosyl-L-homocysteine + H2O = L-homocysteine + adenosine [RHEA:21708]
